Organism: Helicobacter equorum. Proteins placed by automatic annotation (unreviewed entries).

Sub-pathway: L-leucine from 3-methyl-2-oxobutanoate
Step 1 of 4: 2-isopropylmalate synthase (EC 2.3.3.13). Genes: leuA (CQA54_06760, A0A3D8ING3)
  3-methyl-2-oxobutanoate + acetyl-CoA + H2O = (2S)-2-isopropylmalate + CoA + H(+) [RHEA:21524]
Step 2 of 4: 3-isopropylmalate dehydratase (EC 4.2.1.33). Genes: leuD (CQA54_06770, A0A3D8IP07), leuC (CQA54_06765, A0A3D8IPT7)
  (2R,3S)-3-isopropylmalate = (2S)-2-isopropylmalate [RHEA:32287]
Step 3 of 4: 3-isopropylmalate dehydrogenase (EC 1.1.1.85). Genes: leuB (CQA54_06775, A0A3D8IP23)
  (2R,3S)-3-isopropylmalate + NAD(+) = 4-methyl-2-oxopentanoate + CO2 + NADH [RHEA:32271]
Step 4 of 4: branched-chain-amino-acid transaminase (EC 2.6.1.42). Genes: ilvE (CQA54_07900, A0A3D8IM35)
  L-isoleucine + 2-oxoglutarate = (S)-3-methyl-2-oxopentanoate + L-glutamate [RHEA:24801]
  L-valine + 2-oxoglutarate = 3-methyl-2-oxobutanoate + L-glutamate [RHEA:24813]
  L-leucine + 2-oxoglutarate = 4-methyl-2-oxopentanoate + L-glutamate [RHEA:18321]

Pathway: L-leucine biosynthesis (amino-acid biosynthesis) in Helicobacter equorum.
